Succinyl-CoA degradation in Cyprinodon variegatus

Class: Ketone metabolism. Proteins placed by automatic annotation (unreviewed entries).

Sub-pathway: acetoacetyl-CoA from succinyl-CoA
Step 1 of 1: 3-oxoacid CoA-transferase (EC 2.8.3.5). Genes: ENSCVAG00000011286.1 (A0A3Q2CU30)
  a 3-oxo acid + succinyl-CoA = a 3-oxoacyl-CoA + succinate [RHEA:24564]
  acetoacetate + succinyl-CoA = acetoacetyl-CoA + succinate [RHEA:25480]
